Fatty acid beta-oxidation in Actinokineospora terrae

Class: Lipid metabolism. Proteins placed by automatic annotation (unreviewed entries).

Member: 3-hydroxyacyl-CoA dehydrogenase (EC 1.1.1.35). Genes: SAMN04487818_11026 (A0A1H9WC99), SAMN04487818_11097 (A0A1H9WEK3)
  a (3S)-3-hydroxyacyl-CoA + NAD(+) = a 3-oxoacyl-CoA + NADH + H(+) [RHEA:22432]
Other members. Genes: SAMN04487818_108299 (A0A1H9VFE6)
